Fatty acid synthesis in Bizionia argentinensis JUB59
Subsystem of EMBL GEMs Bizionia argentinensis JUB59, a genome-scale metabolic model of Bizionia argentinensis JUB59. It holds 3 reactions and 2 genes.
The model file names no subsystems; reactions are grouped by the subsystem or pathway that their identifiers have in BiGG, VMH, KEGG or MetaCyc, so a group may be only a fragment of its pathway.

reaction | equation | compartment | EC | gene rule | PMID
KAS13: B-ketoacyl synthetase (octadecanoate) | Acetyl-CoA + 23 H+ + 8 Malonyl-CoA + 16 NADPH -> 8 CO2 + 9 CoA + 7 H2O + 16 NADP+ + Octadecanoate (n-C18:0) | cytosol | 2.3.1.41 | WP_008636066.1 and WP_008637813.1 | -
KAS17: B-ketoacyl synthetase (n-C18:1) | Acetyl-CoA + 22 H+ + 8 Malonyl-CoA + 15 NADPH -> 8 CO2 + 9 CoA + 7 H2O + 15 NADP+ + Octadecenoate (n-C18:1) | cytosol | - | WP_008636066.1 and WP_008637813.1 | -
KAS7: B-ketoacyl synthetase (n-C16:1) | Acetyl-CoA + 19 H+ + 7 Malonyl-CoA + 13 NADPH -> 7 CO2 + 8 CoA + 6 H2O + Hexadecenoate (n-C16:1) + 13 NADP+ | cytosol | - | WP_008636066.1 and WP_008637813.1 | -